DTDP-L-rhamnose biosynthesis in Xanthomarina spongicola

Class: Carbohydrate biosynthesis. Proteins placed by automatic annotation (unreviewed entries).

Member: dTDP-4-dehydrorhamnose 3,5-epimerase (EC 5.1.3.13). Genes: LX78_00271 (A0A316DTQ1)
  dTDP-4-dehydro-6-deoxy-alpha-D-glucose = dTDP-4-dehydro-beta-L-rhamnose [RHEA:16969]
Member: dTDP-4-dehydrorhamnose reductase (EC 1.1.1.133). Genes: LX78_02873 (A0A316DHZ4), LX78_00272 (A0A316ECF4)
  dTDP-beta-L-rhamnose + NADP(+) = dTDP-4-dehydro-beta-L-rhamnose + NADPH + H(+) [RHEA:21796]
